Organism: Rattus norvegicus (translated from human by orthology)
Evidence: text mining, prediction, high-throughput screens or automatic expansion of pathway diagrams; not curated as such by hand

Text-mined or predicted regulation:
1. Transcription factors without a cited paper, each regulates transcription of [this gene product]: A0A8I5ZMQ8 [PAZAR, DoRothEA confidence D]

Target: Or8b3c
Identifier: A0A0G2K5L8